Selenocysteinyl-tRNA(Sec) biosynthesis in Pikeienuella piscinae

Class: Aminoacyl-tRNA biosynthesis. Proteins placed by automatic annotation (unreviewed entries).

Sub-pathway: L-seryl-tRNA(Sec) from L-serine and tRNA(Sec)
Step 1 of 1: serine--tRNA ligase (EC 6.1.1.11). Genes: serS (G5B40_03745, A0A7L5BV22)
  tRNA(Ser) + L-serine + ATP = L-seryl-tRNA(Ser) + AMP + diphosphate + H(+) [RHEA:12292]
  tRNA(Sec) + L-serine + ATP = L-seryl-tRNA(Sec) + AMP + diphosphate + H(+) [RHEA:42580]
